Target: Fam120a
Organism: Rattus norvegicus (translated from human by orthology)
Identifier: D4AB03

Regulation collected from pathway and interaction resources:
Foxp3 regulates transcription of Fam120a [HTRIdb; PMID 20554955]
Binding partners, no direction known: Upf1 [HINT, IntAct; PMID 33961781, 35271311]